Organism: Gleimia coleocanis DSM 15436. Proteins placed by automatic annotation (unreviewed entries).

Sub-pathway: 1,4-dihydroxy-2-naphthoate from chorismate
Step 4 of 7: o-succinylbenzoate synthase (EC 4.2.1.113). Genes: menC (HMPREF0044_0665, C0W0S2)
  (1R,6R)-6-hydroxy-2-succinyl-cyclohexa-2,4-diene-1-carboxylate = 2-succinylbenzoate + H2O [RHEA:10196]
Step 6 of 7: 1,4-dihydroxy-2-naphthoyl-CoA synthase (EC 4.1.3.36). Genes: menB (HMPREF0044_0661, C0W0R8)
  2-succinylbenzoyl-CoA + H(+) = 1,4-dihydroxy-2-naphthoyl-CoA + H2O [RHEA:26562]

Pathway: 1,4-dihydroxy-2-naphthoate biosynthesis (quinol/quinone metabolism) in Gleimia coleocanis DSM 15436.
